Organism: Haloferax massiliensis. Proteins placed by automatic annotation (unreviewed entries).

Sub-pathway: L-homoserine from L-aspartate
Step 1 of 3: aspartate kinase (EC 2.7.2.4). Genes: ask (BN996_00634, A0A0D6JNI9)
  L-aspartate + ATP = 4-phospho-L-aspartate + ADP [RHEA:23776]
Step 3 of 3: homoserine dehydrogenase (EC 1.1.1.3). Genes: hom_2 (BN996_02645, A0A0D6JTA0)
  L-homoserine + NADP(+) = L-aspartate 4-semialdehyde + NADPH + H(+) [RHEA:15761]

Sub-pathway: O-acetyl-L-homoserine from L-homoserine
Step 1 of 1: homoserine O-acetyltransferase (EC 2.3.1.31). Genes: metX (BN996_00607, A0A0D6JMM1)
  L-homoserine + acetyl-CoA = O-acetyl-L-homoserine + CoA [RHEA:13701]

Not placed at a step:
Other members. Genes: hom_1 (BN996_02418, A0A0D6JTJ0)

Pathway: L-methionine biosynthesis via de novo pathway (amino-acid biosynthesis) in Haloferax massiliensis.
